Organism: Chlamydomonas reinhardtii
Source: MapMan bin assignment (PLAZA 5.0)

Ornithine decarboxylase (2):
CHLRE_16g683371v5, CHLRE_03g159500v5

MapMan bin: Polyamine metabolism > putrescine biosynthesis > cytosolic pathway
Identifier: 8.1.2
Parent bin: Polyamine metabolism > putrescine biosynthesis
Child terms with annotated genes: Polyamine metabolism > putrescine biosynthesis > cytosolic pathway > ornithine decarboxylase (2)
